EMBL GEMs Bacillus plakortidis DSM 19153: Amino Acid Metabolism
Organism: Bacillus plakortidis DSM 19153
3 reactions and 4 genes.
The model file names no subsystems; reactions are grouped by the subsystem or pathway that their identifiers have in BiGG, VMH, KEGG or MetaCyc, so a group may be only a fragment of its pathway.

- L-Alanine + H2O + NAD+ => H+ + NADH + Ammonium + Pyruvate in the cytosol. L-alanine dehydrogenase (EC 1.4.1.1), encoded by WP_038478012.1 or WP_055736885.1.
- Glyceraldehyde 3-phosphate + L-Glutamine + Alpha-D-Ribose 5-phosphate => L-Glutamate + H+ + 3 H2O + Phosphate + Pyridoxal 5'-phosphate in the cytosol. Pyridoxal-5-phosphate synthase, no gene assigned.
- N2-Acetyl-L-ornithine + L-Glutamate <=> N-Acetyl-L-glutamate + Ornithine in the cytosol. Ornithine transacetylase (EC 2.3.1.35), encoded by WP_055736379.1 or WP_055737637.1.